Type IV secretion system in Clostridioides difficile 630

Genome GCF_000009205.2 (Clostridia); 2 of 18 orthologous groups present.

- VirB4, Type IV secretion system ATPase VirB4 (COG3451): CD630_RS02415 (WP_011860761.1, 816 aa), CD630_RS02635 (WP_042741540.1, 809 aa), CD630_RS03070 (WP_002324553.1, 815 aa), CD630_RS06220 (WP_011861114.1, 809 aa), CD630_RS10090 (WP_011861361.1, 809 aa), CD630_RS17730 (WP_011861918.1, 817 aa), CD630_RS17985 (WP_011861947.1, 816 aa)
- VirD4, Type IV secretion/DNA transfer system ATPase VirD4/TraG/TraD (COG3505): CD630_RS02605 (WP_011860784.1, 594 aa), CD630_RS06240 (WP_011861117.1, 595 aa), CD630_RS10055 (WP_003426077.1, 593 aa)
Not found in this genome: VirB1 (COG6031), VirB2 (COG3838), VirB3 (COG3702), VirB5 (COG6032), VirB6 (COG3704), VirB7 (COG6033), VirB8 (COG3736), VirB9 (COG3504), VirB10 (COG2948), VirB11 (COG0630), VirD2 (COG3843), VirJ (COG3946), TraF (COG4959), TrbD (COG5268), TrbF (COG3701), TrbL (COG3846)
